Menaquinone biosynthesis in Catenulispora acidiphila DSM 44928

Genome GCF_000024025.1 (Actinomycetota); 7 of 12 orthologous groups present.

- MenH, 2-succinyl-6-hydroxy-2,4-cyclohexadiene-1-carboxylate synthase (COG0596; EC 4.2.99.20): CACI_RS01805 (WP_012784610.1, 323 aa), CACI_RS02110 (WP_012784672.1, 290 aa), CACI_RS02545 (WP_012784757.1, 291 aa), CACI_RS02860 (WP_012784813.1, 275 aa), CACI_RS04900 (WP_012785213.1, 389 aa), CACI_RS05280 (WP_012785285.1, 544 aa), CACI_RS05340 (WP_012785297.1, 290 aa), CACI_RS05520 (WP_012785334.1, 286 aa), CACI_RS06735 (WP_041540099.1, 319 aa), CACI_RS07155 (WP_012785654.1, 305 aa), CACI_RS07460 (WP_012785714.1, 325 aa), CACI_RS07640 (WP_012785749.1, 263 aa), CACI_RS08185 (WP_143765177.1, 235 aa), CACI_RS09970 (WP_012786216.1, 288 aa), CACI_RS10380 (WP_012786296.1, 275 aa), CACI_RS11945 (WP_012786609.1, 282 aa), CACI_RS12370 (WP_012786693.1, 264 aa), CACI_RS12915 (WP_012786801.1, 397 aa), CACI_RS13125 (WP_041540196.1, 265 aa), CACI_RS13300 (WP_012786877.1, 278 aa), CACI_RS13410 (WP_012786899.1, 276 aa), CACI_RS13895 (WP_041541713.1, 278 aa), CACI_RS16455 (WP_012787509.1, 267 aa), CACI_RS17985 (WP_015792251.1, 286 aa), CACI_RS17995 (WP_015792253.1, 335 aa), CACI_RS18195 (WP_015792292.1, 391 aa), CACI_RS20935 (WP_015792824.1, 364 aa), CACI_RS21385 (WP_015792916.1, 248 aa), CACI_RS23745 (WP_015793390.1, 283 aa), CACI_RS24175 (WP_015793476.1, 397 aa), CACI_RS25400 (WP_015793725.1, 315 aa), CACI_RS26015 (WP_015793848.1, 379 aa), CACI_RS26755 (WP_015793995.1, 287 aa), CACI_RS27460 (WP_015794134.1, 288 aa), CACI_RS27570 (WP_015794156.1, 288 aa), CACI_RS27745 (WP_015794192.1, 268 aa), CACI_RS29045 (WP_015794450.1, 265 aa), CACI_RS29065 (WP_015794455.1, 281 aa), CACI_RS30140 (WP_015794668.1, 326 aa), CACI_RS30865 (WP_015794815.1, 273 aa), CACI_RS32045 (WP_015795049.1, 287 aa), CACI_RS32405 (WP_015795118.1, 288 aa), CACI_RS32910 (WP_190276655.1, 377 aa), CACI_RS35315 (WP_015795689.1, 283 aa), CACI_RS35390 (WP_223297346.1, 453 aa), CACI_RS37935 (WP_015796225.1, 269 aa), CACI_RS38385 (WP_015796316.1, 288 aa), CACI_RS38890 (WP_015796418.1, 250 aa), CACI_RS39035 (WP_015796450.1, 295 aa), CACI_RS39320 (WP_015796508.1, 300 aa), CACI_RS40315 (WP_015796706.1, 282 aa), CACI_RS40670 (WP_015796778.1, 274 aa), CACI_RS41325 (WP_015796911.1, 270 aa), CACI_RS42650 (WP_015797177.1, 370 aa), CACI_RS42675 (WP_015797182.1, 376 aa), CACI_RS42755 (WP_015797198.1, 266 aa), CACI_RS43160 (WP_015797270.1, 590 aa), CACI_RS43800 (WP_015797395.1, 299 aa), CACI_RS43905 (WP_015797416.1, 232 aa), CACI_RS43990 (WP_015797433.1, 367 aa), CACI_RS44945 (WP_012784764.1, 280 aa), CACI_RS45695 (WP_049871613.1, 337 aa), CACI_RS46245 (WP_015794719.1, 294 aa), CACI_RS46530 (WP_015795781.1, 341 aa), CACI_RS49730 (WP_012786809.1, 7149 aa)
  5-enolpyruvoyl-6-hydroxy-2-succinyl-cyclohex-3-ene-1-carboxylate = (1R,6R)-6-hydroxy-2-succinyl-cyclohexa-2,4-diene-1-carboxylate + pyruvate
- MenE/FadK, O-succinylbenzoic acid-CoA ligase (COG0318; EC 6.2.1.26): CACI_RS00825 (WP_012784415.1, 253 aa), CACI_RS01030 (WP_012784456.1, 549 aa), CACI_RS02650 (WP_223297437.1, 576 aa), CACI_RS10825 (WP_012786386.1, 540 aa), CACI_RS12860 (WP_012786790.1, 503 aa), CACI_RS13540 (WP_012786925.1, 544 aa), CACI_RS15350 (WP_012787291.1, 522 aa), CACI_RS15420 (WP_012787305.1, 550 aa), CACI_RS15480 (WP_223297535.1, 567 aa), CACI_RS16165 (WP_012787450.1, 462 aa), CACI_RS16225 (WP_012787462.1, 573 aa), CACI_RS17070 (WP_012787633.1, 519 aa), CACI_RS17095 (WP_012787638.1, 945 aa), CACI_RS17390 (WP_015792134.1, 715 aa), CACI_RS17405 (WP_190276766.1, 512 aa), CACI_RS17425 (WP_015792141.1, 580 aa), CACI_RS17430 (WP_015792142.1, 526 aa), CACI_RS21660 (WP_015792972.1, 506 aa), CACI_RS23825 (WP_015793406.1, 562 aa), CACI_RS23830 (WP_015793407.1, 541 aa), CACI_RS24250 (WP_015793491.1, 501 aa), CACI_RS25085 (WP_015793660.1, 496 aa), CACI_RS29225 (WP_015794487.1, 543 aa), CACI_RS29445 (WP_015794531.1, 532 aa), CACI_RS32625 (WP_015795160.1, 479 aa), CACI_RS33545 (WP_015795343.1, 507 aa), CACI_RS34725 (WP_015795572.1, 529 aa), CACI_RS37650 (WP_083796201.1, 273 aa), CACI_RS39815 (WP_015796606.1, 514 aa), CACI_RS43205 (WP_015797279.1, 512 aa), CACI_RS43280 (WP_015797294.1, 502 aa), CACI_RS43315 (WP_015797301.1, 510 aa), CACI_RS43750 (WP_015797385.1, 541 aa), CACI_RS53515 (WP_012787657.1, 2250 aa)
  2-succinylbenzoate + ATP + CoA = 2-succinylbenzoyl-CoA + AMP + diphosphate
- FadM, 1,4-dihydroxy-2-naphthoyl-CoA hydrolase (COG0824; EC 3.1.2.28): CACI_RS11160 (WP_012786451.1, 156 aa), CACI_RS25885 (WP_015793822.1, 138 aa), CACI_RS31455 (WP_015794933.1, 165 aa), CACI_RS36370 (WP_015795913.1, 167 aa)
  1,4-dihydroxy-2-naphthoyl-CoA + H2O = 1,4-dihydroxy-2-naphthoate + CoA + H(+)
- MqnA, Chorismate dehydratase (COG1427; EC 4.2.1.151): CACI_RS39835 (WP_015796610.1, 296 aa)
  chorismate = 3-[(1-carboxyvinyl)-oxy]benzoate + H2O
- Add, 6-amino-6-deoxyfutalosine deaminase (COG1816; EC 3.5.4.40): CACI_RS03895 (WP_012785019.1, 367 aa), CACI_RS38415 (WP_015796322.1, 337 aa)
  6-amino-6-deoxyfutalosine + H2O + H(+) = futalosine + NH4(+)
- MtnN, Futalosine hydrolase (COG0775; EC 3.2.2.26): CACI_RS39970 (WP_015796638.1, 215 aa), CACI_RS46390 (WP_015795238.1, 213 aa)
  futalosine + H2O = dehypoxanthine futalosine + hypoxanthine
- MqnD, 1,4-dihydroxy-6-naphtoate synthase (COG2107; EC 4.1.-.-): CACI_RS39975 (WP_015796639.1, 272 aa)
Not found in this genome: MenF (COG1169), MenD (COG1165), MenC (COG1441), MenB (COG0447), MenA (COG1575)
